L-phenylalanine biosynthesis in Coniella lustricola

Class: Amino-acid biosynthesis. Proteins placed by automatic annotation (unreviewed entries).

Other members. Genes: BD289DRAFT_131627 (A0A2T3AFQ2)
